Coenzyme A biosynthesis in Micavibrio aeruginosavorus ARL-13

Class: Cofactor biosynthesis. Proteins placed by automatic annotation (unreviewed entries).

Sub-pathway: CoA from (R)-pantothenate
Step 4 of 5: pantetheine-phosphate adenylyltransferase (EC 2.7.7.3). Genes: coaD (MICA_1626, G2KQL2)
  (R)-4'-phosphopantetheine + ATP + H(+) = 3'-dephospho-CoA + diphosphate [RHEA:19801]
Step 5 of 5: dephospho-CoA kinase (EC 2.7.1.24). Genes: coaE (MICA_2473, G2KNX9)
  3'-dephospho-CoA + ATP = ADP + CoA + H(+) [RHEA:18245]
